Guanine degradation in Aspergillus mulundensis

Class: Purine metabolism. Proteins placed by automatic annotation (unreviewed entries).

Sub-pathway: xanthine from guanine
Step 1 of 1: guanine deaminase (EC 3.5.4.3). Genes: DSM5745_03860 (A0A3D8SBR8)
  guanine + H2O + H(+) = xanthine + NH4(+) [RHEA:14665]
